# Limnospira fusiformis KN01

Carbohydrate-active enzymes of this genome, by CAZy family (locus or protein name [GenBank protein]).
Taxonomy ID: 2759955
Lineage: cellular organisms; Bacteria; Bacillati; Cyanobacteriota/Melainabacteria group; Cyanobacteriota; Cyanophyceae; Oscillatoriophycideae; Oscillatoriales; Sirenicapillariaceae; Limnospira; Limnospira fusiformis
Glycoside Hydrolases (GH) in 29 proteins; GlycosylTransferases (GT) in 110 proteins; Carbohydrate Esterases (CE) in 4 proteins; Carbohydrate-Binding Modules (CBM) in 9 proteins

GH3 (1): H4N54_23970 [ULB45409.1]
GH9 (1): H4N54_18705 [ULB44449.1]
GH13 (5): H4N54_18930 [ULB44490.1]; H4N54_13675 [ULB43553.1]; H4N54_23495 (TreY) [ULB45323.1]; H4N54_20690 [ULB44806.1]; H4N54_05610 (TreS) [ULB46824.1]
GH19 (2): H4N54_15985 (fragment) [ULB43957.1]; H4N54_15990 (fragment) [ULB43958.1]
GH23 (1): H4N54_04710 [ULB46665.1]
GH25 (1): H4N54_05535 [ULB46810.1]
GH38 (1): H4N54_12170 [ULB48021.1]
GH39 (1): H4N54_02500 [ULB46286.1]
GH57 (1): H4N54_25500 [ULB45695.1]
GH77 (3): H4N54_24975 (MalQ) [ULB45597.1]; H4N54_01625 (MalQ) [ULB46127.1]; H4N54_01635 (fragment) [ULB46129.1]
GH104 (1): H4N54_12245 [ULB48033.1]
GH108 (2): H4N54_03765 [ULB46495.1]; H4N54_06145 [ULB46924.1]
GH116 (1): H4N54_14650 [ULB43718.1]
GH133 (1): H4N54_11600 [ULB47917.1]
GHnc (3): H4N54_19725 [ULB44630.1]; H4N54_16555 [ULB44063.1]; H4N54_09875 [ULB47602.1]
GT1 (1): H4N54_01350 [ULB46079.1]
GT2 (29): H4N54_14810 [ULB43744.1]; H4N54_23315 [ULB45291.1]; H4N54_03825 [ULB46505.1]; H4N54_01275 [ULB46064.1]; H4N54_13620 (HpsE) [ULB43542.1]; H4N54_18655 [ULB44440.1]; H4N54_12330 [ULB48049.1]; H4N54_06415 (fragment) [ULB48226.1]; H4N54_06680 [ULB47018.1]; H4N54_19440 [ULB44577.1]; H4N54_15870 [ULB43935.1]; H4N54_00120 [ULB45850.1]; H4N54_18885 [ULB44483.1]; H4N54_20105 [ULB44700.1]; H4N54_19795 [ULB44644.1]; H4N54_19720 [ULB44629.1]; H4N54_23120 [ULB45256.1]; H4N54_08855 [ULB47417.1]; H4N54_16700 [ULB48345.1]; H4N54_05260 [ULB46760.1]; H4N54_03630 [ULB46472.1]; H4N54_23155 (HpsN) [ULB48408.1]; H4N54_13625 (HpsE) [ULB43543.1]; H4N54_15655 [ULB43899.1]; H4N54_19775 [ULB44640.1]; H4N54_11635 [ULB47924.1]; H4N54_10350 [ULB47689.1]; H4N54_13615 (fragment) [ULB43541.1]; H4N54_16705 [ULB44090.1]
GT2+GT2 (1): H4N54_04130 [ULB46564.1]
GT2+GT2+GT4 (2): H4N54_15145 [ULB43808.1]; H4N54_17020 [ULB44147.1]
GT2+GT4 (1): H4N54_23075 [ULB45251.1]
GT4 (26): H4N54_12315 [ULB48046.1]; H4N54_03020 (HpsO) [ULB46384.1]; H4N54_19755 [ULB44636.1]; H4N54_12310 [ULB48045.1]; H4N54_12325 [ULB48048.1]; H4N54_23510 [ULB45325.1]; H4N54_10365 [ULB47692.1]; H4N54_19790 [ULB44643.1]; H4N54_23690 [ULB45357.1]; H4N54_12300 [ULB48043.1]; H4N54_15450 [ULB43865.1]; H4N54_23000 [ULB45237.1]; H4N54_19745 [ULB44634.1]; H4N54_23150 [ULB45260.1]; H4N54_14800 [ULB43742.1]; H4N54_16510 [ULB44054.1]; H4N54_15865 [ULB43934.1]; H4N54_09980 [ULB47621.1]; H4N54_12645 [ULB48106.1]; H4N54_19800 [ULB44645.1]; H4N54_07870 [ULB47239.1]; H4N54_19805 [ULB44646.1]; H4N54_11710 [ULB47934.1]; H4N54_23145 [ULB45259.1]; H4N54_19785 [ULB44642.1]; H4N54_17065 [ULB44156.1]
GT4+GT2 (1): H4N54_14850 [ULB43752.1]
GT4+GT2+GT4+GT2+GT41 (1): H4N54_01925 [ULB46181.1]
GT4+GT4 (2): H4N54_21770 [ULB45014.1]; H4N54_22755 [ULB45195.1]
GT5 (2): H4N54_05155 (GlgA) [ULB46745.1]; H4N54_24575 (GlgA) [ULB45525.1]
GT9 (1): H4N54_09495 [ULB47532.1]
GT19 (1): H4N54_05090 (LpxB) [ULB46732.1]
GT20 (1): H4N54_11795 (GgpS) [ULB47951.1]
GT23 (1): H4N54_08350 [ULB47323.1]
GT25 (1): H4N54_15860 [ULB43933.1]
GT26 (3): H4N54_24680 [ULB45544.1]; H4N54_19715 [ULB44628.1]; H4N54_01655 [ULB46133.1]
GT28 (1): H4N54_07640 (MurG) [ULB47195.1]
GT35 (2): H4N54_14090 [ULB43623.1]; H4N54_11425 [ULB47884.1]
GT41 (6): H4N54_19825 [ULB44649.1]; H4N54_09990 [ULB47623.1]; H4N54_08870 [ULB47420.1]; H4N54_10035 (fragment) [ULB47632.1]; H4N54_07655 [ULB47198.1]; H4N54_09995 (fragment) [ULB47624.1]
GT45+GT45 (1): H4N54_23015 [ULB45240.1]
GT47 (1): H4N54_06380 [ULB46967.1]
GT51 (4): H4N54_10390 [ULB47696.1]; H4N54_14915 (PbpC) [ULB43763.1]; H4N54_04335 [ULB46600.1]; H4N54_03790 [ULB48203.1]
GT81 (1): H4N54_14305 [ULB43661.1]
GT119 (2): H4N54_10575 (RodA) [ULB47730.1]; H4N54_00230 [ULB45870.1]
GT121 (1): H4N54_08520 [ULB47354.1]
GTnc (9): H4N54_19765 [ULB44638.1]; H4N54_04135 [ULB46565.1]; H4N54_06365 [ULB46964.1]; H4N54_04110 [ULB46560.1]; H4N54_17035 [ULB44150.1]; H4N54_25590 [ULB45713.1]; H4N54_12295 [ULB48042.1]; H4N54_14855 [ULB43753.1]; H4N54_04115 [ULB46561.1]
GTnc+CBM47 (1): H4N54_23065 [ULB45249.1]
GTnc+GTnc (1): H4N54_22985 [ULB45234.1]
CE4 (2): H4N54_09415 [ULB47516.1]; H4N54_09360 [ULB47506.1]
CE9 (1): H4N54_17370 (NagA) [ULB44212.1]
CE11 (1): H4N54_05105 (LpxC) [ULB46735.1]
CBM47 (1): H4N54_22760 [ULB45196.1]
CBM48+GH13 (4): H4N54_25380 (GlgB) [ULB45672.1]; H4N54_23305 (GlgX) [ULB45289.1]; H4N54_23810 (GlgX) [ULB45379.1]; H4N54_23490 (TreZ) [ULB45322.1]
CBM50 (3): H4N54_05820 [ULB46864.1]; H4N54_14745 [ULB43731.1]; H4N54_21245 [ULB44913.1]